A KEGG organism pathway
Organism: Pteropus vampyrus (large flying fox) (Eukaryotes > Animals > Mammals > Chiroptera)
Genes are placed on KEGG's reference pathway by orthology. The organism may not use every step.

## Reaction sequence 1 (genes listed for only part of it)
1) D-Glucose 1-phosphate => UDP-glucose. UTP + D-Glucose 1-phosphate <=> Diphosphate + UDP-glucose (R00289, EC 2.7.7.9). Catalysed by UTP--glucose-1-phosphate uridylyltransferase: UGP2 (105306696).
2) UDP-glucose => Amylose. UDP-glucose + Amylose <=> UDP + Amylose (R00292, EC 2.4.1.11). Catalysed by glycogen synthase: GYS1 (105301759), GYS2 (105306545); glycogenin: GYG1 (105294988), GYG2 (105307838).
3) From the substrate of step 1: D-Glucose 1-phosphate => ADP-glucose. Reaction R00948. No gene is listed for this step.
4) ADP-glucose => Amylose. Reaction R02421. No gene is listed for this step.
5) Amylose <=> Starch (R02110, EC 2.4.1.18). Catalysed by 1,4-alpha-glucan branching enzyme: GBE1 (105289672).

## Reaction sequence 2
1) Starch => D-Glucose 1-phosphate. Starch + Orthophosphate <=> Amylose + D-Glucose 1-phosphate (R02111, EC 2.4.1.1). Catalysed by glycogen phosphorylase: PYGM (105297994), PYGB (105304070), PYGL (105310228); glycogen debranching enzyme: AGL (105298178).
2) D-Glucose 1-phosphate <=> D-Glucose 6-phosphate (R08639, EC 5.4.2.2). Catalysed by phosphoglucomutase: PGM1 (105298357).

## Further reactions
  D-Glucose => D-Glucose 6-phosphate. ATP + D-Glucose <=> ADP + D-Glucose 6-phosphate (R00299, EC 2.7.1.1, 2.7.1.2). Catalysed by hexokinase: HK2 (105290772), HK3 (105293519), HKDC1 (105300108), 105300133; glucokinase: GCK (105308746).
  D-Glucose 6-phosphate => D-Glucose. D-Glucose 6-phosphate + H2O <=> D-Glucose + Orthophosphate (R00303, EC 3.1.3.9). Catalysed by glucose-6-phosphatase: G6PC2 (105290741), G6PC3 (105303498), G6PC1 (105306265).
  alpha,alpha-Trehalose => D-Glucose. alpha,alpha-Trehalose + H2O <=> 2 D-Glucose (R00010, EC 3.2.1.28). Catalysed by alpha,alpha-trehalase: TREH (105308843).
  D-Glucose 6-phosphate <=> D-Fructose 6-phosphate (R00771, EC 5.3.1.9). Catalysed by glucose-6-phosphate isomerase: GPI (105299882).
  D-Glucose 1-phosphate => alpha-D-Glucose 1,6-bisphosphate. 3-Phospho-D-glyceroyl phosphate + D-Glucose 1-phosphate <=> 3-Phospho-D-glycerate + alpha-D-Glucose 1,6-bisphosphate (R01660, EC 2.7.1.106). Catalysed by glucose-1,6-bisphosphate synthase: PGM2L1 (105303683).
  Cellobiose => D-Glucose. Cellobiose + H2O <=> 2 D-Glucose (R00306, EC 3.2.1.21). Catalysed by beta-glucosidase: 105295503.
  Cellodextrin => Cellobiose + D-Glucose. Cellodextrin + (n-2) H2O <=> (n-2) D-Glucose + Cellobiose (R02887, EC 3.2.1.21). Catalysed by beta-glucosidase: 105295503.
  Starch => D-Glucose. Starch + H2O <=> D-Glucose + Starch (R01790, EC 3.2.1.3). Catalysed by maltase-glucoamylase: 105291597, MGAM2 (105291649).
  Starch <=> Dextrin + Maltose (R02112, EC 3.2.1.1). Catalysed by alpha-amylase: 105297493.
  Maltose => D-Glucose. Maltose + H2O <=> 2 D-Glucose (R00028, EC 3.2.1.20). Catalysed by maltase-glucoamylase: 105291597, MGAM2; lysosomal alpha-glucosidase: GAA (105305237); neutral alpha-glucosidase C: GANC (105288789).
  Dextrin => D-Glucose. Dextrin + H2O <=> D-Glucose + Dextrin (R01791, EC 3.2.1.10, 3.2.1.3). Catalysed by sucrase-isomaltase: SI (105305949); maltase-glucoamylase: 105291597, MGAM2.
  Maltodextrin => Maltose. Maltodextrin + H2O <=> Maltose (R11262, EC 3.2.1.1). Catalysed by alpha-amylase: 105297493.
  UDP-glucose => D-Glucose 1-phosphate. UDP-glucose + H2O <=> UMP + D-Glucose 1-phosphate (R00287, EC 3.6.1.9). Catalysed by ectonucleotide pyrophosphatase/phosphodiesterase family member 1/3: ENPP3 (105291130), ENPP1 (105291176).
  Sucrose => D-Glucose + D-Fructose. Sucrose + H2O <=> D-Fructose + D-Glucose (R00801, EC 3.2.1.10, 3.2.1.20, 3.2.1.48). Catalysed by sucrase-isomaltase: SI; maltase-glucoamylase: 105291597, MGAM2; lysosomal alpha-glucosidase: GAA; neutral alpha-glucosidase C: GANC.
  D-Fructose => D-Fructose 6-phosphate. ATP + D-Fructose <=> ADP + D-Fructose 6-phosphate (R00760, EC 2.7.1.1). Catalysed by hexokinase: HK2, HK3, HKDC1, 105300133.
  Isomaltose => D-Glucose. Isomaltose + H2O <=> alpha-D-Glucose + D-Glucose (R01718, EC 3.2.1.10). Catalysed by sucrase-isomaltase: SI.
  beta-D-Glucoside => D-Glucose. beta-D-Glucoside + H2O <=> D-Glucose + ROH (R03527, EC 3.2.1.21). Catalysed by beta-glucosidase: 105295503.

## Other genes on the map
  PGM2 (105295806): LOW QUALITY PROTEIN: phosphoglucomutase-2 [K15779; EC 5.4.2.2, 5.4.2.7]

## Compounds on the reference map, across all species
UDP-glucose; D-Glucose; D-Fructose 6-phosphate; Sucrose; D-Glucose 6-phosphate; D-Fructose; D-Glucose 1-phosphate; Cellobiose; Maltose; Isomaltose; Starch; Dextran; GDP-glucose; ADP-glucose; CDP-glucose; beta-D-Glucose 1-phosphate; alpha,alpha'-Trehalose 6-phosphate; Amylose; Dextrin; Cellulose; beta-D-Glucoside; 1,3-beta-D-Glucan; Cyclomaltodextrin; alpha,alpha-Trehalose; alpha-D-Glucose 1,6-bisphosphate; Levanbiose; Cellodextrin; Maltodextrin; Sucrose 6'-phosphate; Maltose 6'-phosphate; (2,1-beta-D-Fructosyl)n; 6-Phospho-beta-D-glucosyl-(1,4)-D-glucose; 3-Ketosucrose; Levan; 1-alpha-D-[(1->4)-alpha-D-Glucosyl](n-1)-alpha-D-glucopyranoside; Sucrose 6-phosphate; alpha-Maltose 1-phosphate

This pathway is Starch and sucrose metabolism - Pteropus vampyrus (large flying fox).
KEGG pathway pvp00500
Class: Metabolism > Carbohydrate metabolism

## Modules complete in this genome
  Glycogen degradation, glycogen => glucose-6P (M00855)
  Glycogen biosynthesis, glucose-1P => glycogen/starch (M00854)

## Related pathways
  Glycolysis / Gluconeogenesis; Amino sugar and nucleotide sugar metabolism
